FAD biosynthesis in Allosphingosinicella ginsenosidimutans

Class: Cofactor biosynthesis. Proteins placed by automatic annotation (unreviewed entries).

Sub-pathway: FAD from FMN
Step 1 of 1: FAD synthase (EC 2.7.7.2); riboflavin kinase (EC 2.7.1.26). Genes: FRZ32_04300 (A0A5C6TRU0)
  FMN + ATP + H(+) = FAD + diphosphate [RHEA:17237]
  riboflavin + ATP = FMN + ADP + H(+) [RHEA:14357]
